One subsystem of EMBL GEMs Komagataeibacter xylinus E25, a genome-scale metabolic model of Komagataeibacter xylinus E25: 4 reactions and 6 genes.
The model file names no subsystems; reactions are grouped by the subsystem or pathway that their identifiers have in BiGG, VMH, KEGG or MetaCyc, so a group may be only a fragment of its pathway.

1. Methylglyoxal synthase, EC 4.2.3.3
   Dihydroxyacetone phosphate => Methylglyoxal + Phosphate  (cytosol)
   Genes: none (spontaneous)

2. Aldose reductase (methylglyoxal), EC 1.1.1.-
   H+ + Methylglyoxal + NADPH => Acetol + NADP+  (cytosol)
   Genes: WP_025437144.1 or WP_025439007.1 or WP_025439506.1

3. Lactoylglutathione lyase, EC 4.4.1.5
   Reduced glutathione + Methylglyoxal => (R)-S-Lactoylglutathione  (cytosol)
   Genes: WP_025437579.1

4. Hydroxyacylglutathione hydrolase, EC 3.1.2.6
   H2O + (R)-S-Lactoylglutathione => Reduced glutathione + H+ + D-Lactate  (cytosol)
   Genes: WP_025439382.1 or WP_025439548.1

Subsystem: Methylglyoxal Metabolism